A KEGG organism pathway
Organism: Massilia varians (Prokaryotes > Bacteria > Betaproteobacteria > Massilia)
Derived from the reference map by orthology, which does not show that the pathway is active here.

## Reaction sequence 1 (genes listed for only part of it)
1. UDP-N-acetyl-alpha-D-glucosamine => UDP-3-O-(3-hydroxytetradecanoyl)-N-acetylglucosamine. (3R)-3-Hydroxytetradecanoyl-[acyl-carrier protein] + UDP-N-acetyl-alpha-D-glucosamine <=> Acyl-carrier protein + UDP-3-O-(3-hydroxytetradecanoyl)-N-acetylglucosamine (R04567, EC 2.3.1.129). Catalysed by UDP-N-acetylglucosamine acyltransferase: lpxA (MasN3_31130).
2. UDP-3-O-(3-hydroxytetradecanoyl)-N-acetylglucosamine => UDP-3-O-(3-hydroxytetradecanoyl)-D-glucosamine. UDP-3-O-(3-hydroxytetradecanoyl)-N-acetylglucosamine + H2O <=> UDP-3-O-(3-hydroxytetradecanoyl)-D-glucosamine + Acetate (R04587, EC 3.5.1.108). Catalysed by UDP-3-O-[3-hydroxymyristoyl] N-acetylglucosamine deacetylase: lpxC (MasN3_12470).
3. UDP-3-O-(3-hydroxytetradecanoyl)-D-glucosamine => UDP-2,3-bis(3-hydroxytetradecanoyl)glucosamine. UDP-3-O-(3-hydroxytetradecanoyl)-D-glucosamine + (3R)-3-Hydroxytetradecanoyl-[acyl-carrier protein] <=> UDP-2,3-bis(3-hydroxytetradecanoyl)glucosamine + Acyl-carrier protein (R04550, EC 2.3.1.191). Catalysed by UDP-3-O-[3-hydroxymyristoyl] glucosamine N-acyltransferase: lpxD_1 (MasN3_07120), lpxD_2 (MasN3_31150).
4. UDP-2,3-bis(3-hydroxytetradecanoyl)glucosamine => Lipid X. UDP-2,3-bis(3-hydroxytetradecanoyl)glucosamine + H2O <=> UMP + Lipid X (R04549, EC 3.6.1.54). Catalysed by UDP-2,3-diacylglucosamine hydrolase: lpxH (MasN3_22200).
5. UDP-2,3-bis(3-hydroxytetradecanoyl)glucosamine + Lipid X => Lipid A disaccharide. UDP-2,3-bis(3-hydroxytetradecanoyl)glucosamine + Lipid X <=> UDP + Lipid A disaccharide (R04606, EC 2.4.1.182). Catalysed by lipid-A-disaccharide synthase: lpxB (MasN3_31120).
6. Lipid A disaccharide => 2,3,2'3'-Tetrakis(3-hydroxytetradecanoyl)-D-glucosaminyl-1,6-beta-D-glucosamine 1,4'-bisphosphate. ATP + Lipid A disaccharide <=> ADP + 2,3,2'3'-Tetrakis(3-hydroxytetradecanoyl)-D-glucosaminyl-1,6-beta-D-glucosamine 1,4'-bisphosphate (R04657, EC 2.7.1.130). Catalysed by tetraacyldisaccharide 4'-kinase: lpxK (MasN3_16760).
7. 2,3,2'3'-Tetrakis(3-hydroxytetradecanoyl)-D-glucosaminyl-1,6-beta-D-glucosamine 1,4'-bisphosphate => 3-Deoxy-D-manno-octulosonyl-lipid IV(A). 2,3,2'3'-Tetrakis(3-hydroxytetradecanoyl)-D-glucosaminyl-1,6-beta-D-glucosamine 1,4'-bisphosphate + CMP-3-deoxy-D-manno-octulosonate <=> 3-Deoxy-D-manno-octulosonyl-lipid IV(A) + CMP (R04658, EC 2.4.99.12). Catalysed by 3-deoxy-D-manno-octulosonic-acid transferase: kdtA (MasN3_44830).
8. 3-Deoxy-D-manno-octulosonyl-lipid IV(A) => KDO2-lipid IVA. 3-Deoxy-D-manno-octulosonyl-lipid IV(A) + CMP-3-deoxy-D-manno-octulosonate <=> KDO2-lipid IVA + CMP (R05074, EC 2.4.99.13). Catalysed by 3-deoxy-D-manno-octulosonic-acid transferase: kdtA.
9. KDO2-lipid IVA => Lauroyl-KDO2-lipid IV(A). Dodecanoyl-[acyl-carrier protein] + KDO2-lipid IVA <=> Lauroyl-KDO2-lipid IV(A) + Acyl-carrier protein (R05146, EC 2.3.1.241). Catalysed by Kdo2-lipid IVA lauroyltransferase/acyltransferase: MasN3_05000, MasN3_05010.
10. Lauroyl-KDO2-lipid IV(A) => KDO2-lipid A. Reaction R05075. No gene is listed for this step.

## Further reactions
* 1-Dephospho-KDO2-lipid A => 1-PEtN-KDO2-lipid A. Phosphatidylethanolamine + 1-Dephospho-KDO2-lipid A <=> Diacylglycerol + 1-PEtN-KDO2-lipid A (R12202, EC 2.7.8.43). Catalysed by lipid A ethanolaminephosphotransferase: MasN3_37720.
* KDO2-lipid A => KDO2-lipid A 1-(2-aminoethyl diphosphate). Phosphatidylethanolamine + KDO2-lipid A <=> Diacylglycerol + KDO2-lipid A 1-(2-aminoethyl diphosphate) (R11555, EC 2.7.8.43). Catalysed by lipid A ethanolaminephosphotransferase: MasN3_37720.
* KDO2-lipid A 1-(2-aminoethyl diphosphate) => KDO2-lipid A 1,4'-bis(2-aminoethyl diphosphate). Phosphatidylethanolamine + KDO2-lipid A 1-(2-aminoethyl diphosphate) <=> Diacylglycerol + KDO2-lipid A 1,4'-bis(2-aminoethyl diphosphate) (R11557, EC 2.7.8.43). Catalysed by lipid A ethanolaminephosphotransferase: MasN3_37720.
* KDO2-lipid A => (S)-2-Hydroxymyristate-modified lipid A. KDO2-lipid A + 2-Oxoglutarate + Oxygen <=> (S)-2-Hydroxymyristate-modified lipid A + Succinate + CO2 (R12210, EC 1.14.11.-). Catalysed by beta-hydroxylase: MasN3_25600.
* Octadecanoyl-[acyl-carrier protein] + H. pylori KDO2-lipid IVA <=> Stearoyl-KDO2-lipid IVA + Acyl-carrier protein (R12193, EC 2.3.1.-). Catalysed by Kdo2-lipid IVA lauroyltransferase/acyltransferase: MasN3_05000, MasN3_05010.
* 3-Deoxy-D-manno-octulosonyl-lipid IV(A) + CMP-3-deoxy-D-manno-octulosonate <=> Di[3-deoxy-D-manno-octulosonyl]-lipid IV(A) + CMP (R06285, EC 2.4.99.13). Catalysed by 3-deoxy-D-manno-octulosonic-acid transferase: kdtA.

## Other genes on the map
* waaC (MasN3_44840): heptosyltransferase I [K02841; EC 2.4.99.23]
* waaF (MasN3_14440): ADP-heptose--LPS heptosyltransferase II [K02843; EC 2.4.99.24]

This pathway is Lipopolysaccharide biosynthesis - Massilia varians.
KEGG pathway mvar00540
Class: Metabolism > Glycan biosynthesis and metabolism

Lipopolysaccharide (LPS) is the major component of the outer membrane of Gram-negative bacteria consisting of three domains: a hydrophobic anchor called lipid A, a non-repeating core oligosaccharide (OS) and a repetitive glycan polymer called O-antigen or O-polysaccharide (O-PS). The enzymes for the biosynthesis of lipid A are well conserved among Gram-negative bacterial species. The core OS connecting lipid A with O-antigen is divided into inner and outer parts. Five core types, K-12 and R1-R4, are identified in Escherichia coli, with the common inner part composed of Kdo (ketodeoxyoctulosonic acid) and Hep (heptose) residues and the outer part made of various sugar residues. O-antigen is the most variable part used for serotyping of pathogenic Escherichia coli, where about 170 types are known. All three domains are involved in toxicity, pathogenicity, antimicrobial resistance and other activities.
